Pathway: Polyketide sugar unit biosynthesis - Sphingomonas aliaeris
KEGG pathway sari00523
Organism: Sphingomonas aliaeris (Prokaryotes > Bacteria > Alphaproteobacteria > Sphingomonas)
Projected from a reference pathway through KEGG orthologs, so not all of it need apply to this organism.
Class: Metabolism > Metabolism of terpenoids and polyketides

[dTDP-L-Rha biosynthesis, Glc-1P => dTDP-L-Rha (module M00793, partly present)]
1) D-Glucose 1-phosphate => dTDP-glucose. dTTP + D-Glucose 1-phosphate <=> Diphosphate + dTDP-glucose (R02328, EC 2.7.7.24). Catalysed by glucose-1-phosphate thymidylyltransferase: rfbA (H5J25_18230).
2) dTDP-glucose => dTDP-4-oxo-6-deoxy-D-glucose. dTDP-glucose <=> dTDP-4-oxo-6-deoxy-D-glucose + H2O (R06513, EC 4.2.1.46). Catalysed by dTDP-glucose 4,6-dehydratase: rfbB (H5J25_18220).
3) dTDP-4-oxo-6-deoxy-D-glucose <=> dTDP-4-dehydro-beta-L-rhamnose (R06514, EC 5.1.3.13). Catalysed by dTDP-4-dehydrorhamnose 3,5-epimerase: H5J25_07445, rfbC (H5J25_18215).
4) dTDP-4-dehydro-beta-L-rhamnose => dTDP-L-rhamnose. Reaction R02777. No gene is listed for this step.

[Further reactions]
- dTDP-6-deoxy-beta-L-talose <=> dTDP-L-rhamnose (R10279, EC 5.1.3.25). Catalysed by dTDP-L-rhamnose 4-epimerase: H5J25_14625.
